Pathway: Clavulanic acid biosynthesis - Dermatobacter hominis
KEGG pathway dhi00331
Organism: Dermatobacter hominis (Prokaryotes > Bacteria > Actinomycetota > Dermatobacter)
The steps and any description are KEGG's general ones. This genome's genes are matched to them by orthology.
Class: Metabolism > Biosynthesis of other secondary metabolites

[Reactions]
- Deoxyguanidinoproclavaminic acid => Guanidinoproclavaminic acid. Deoxyguanidinoproclavaminic acid + 2-Oxoglutarate + Oxygen <=> Guanidinoproclavaminic acid + Succinate + CO2 (R05466, EC 1.14.11.21). Catalysed by clavaminate synthase: LH044_18215.
- Proclavaminic acid => Dihydroclavaminic acid. Proclavaminic acid + Oxygen + 2-Oxoglutarate <=> Dihydroclavaminic acid + CO2 + Succinate + H2O (R05468, EC 1.14.11.21). Catalysed by clavaminate synthase: LH044_18215.
- Dihydroclavaminic acid => Clavaminic acid. Dihydroclavaminic acid + Oxygen + 2-Oxoglutarate <=> Clavaminic acid + Succinate + CO2 + H2O (R05469, EC 1.14.11.21). Catalysed by clavaminate synthase: LH044_18215.

[Compounds on the reference map, across all species]
L-Arginine; D-Glyceraldehyde 3-phosphate; L-N2-(2-Carboxyethyl)arginine; Deoxyguanidinoproclavaminic acid; Guanidinoproclavaminic acid; Proclavaminic acid; Dihydroclavaminic acid; Clavaminic acid; Clavulanate-9-aldehyde; Clavulanic acid

[Related pathways]
- Arginine biosynthesis
